# Medtr1g061660 targets

Organism: Medicago truncatula
Source: PlantRegMap
Method: promoter motif matches that lie in conserved elements or pass the FunTFBS conservation filter

Targets with a functional binding site (FunTFBS) (22):
Medtr0009s0350, Medtr1g015520, Medtr1g071360, Medtr1g076730, Medtr2g041070, Medtr2g042970, Medtr3g014680, Medtr4g022530, Medtr4g022540, Medtr4g097230, Medtr4g097860, Medtr4g099260, Medtr4g129580, Medtr5g035030, Medtr5g064860, Medtr5g464540, Medtr6g016350, Medtr6g034945, Medtr6g488300, Medtr7g078997, Medtr7g094710, Medtr8g090325

Targets with a motif in a conserved element (41):
Medtr3g062340, Medtr3g093700, Medtr6g066390, Medtr6g084910, Medtr1g114390, Medtr5g066060, Medtr1g077140, Medtr7g117550, Medtr7g053107, Medtr2g097620, Medtr6g082970, Medtr4g009900, Medtr6g024415, Medtr4g126770, Medtr5g066090, Medtr1g098260, Medtr4g131780, Medtr7g071930, Medtr6g087710, Medtr4g080350, Medtr4g070570, Medtr7g066470, Medtr8g032690, Medtr8g099515, Medtr8g106640,
Medtr5g094350, Medtr4g039540, Medtr8g445370, Medtr2g095920, Medtr5g062700, Medtr4g051130, Medtr8g466560, Medtr0012s0170, Medtr7g077690, Medtr4g076920, Medtr5g005060, Medtr1g102035, Medtr8g070050, Medtr7g481620, Medtr3g014650, Medtr1g103390
